Organism: Digitaria exilis
Source: MapMan bin assignment (PLAZA 5.0)

Subunit A (4):
Dexi4A01G0019810 Dexi4B01G0019330 Dexi1A01G0006040 Dexi1B01G0005730

Subunit B (4):
Dexi1A01G0009520, DexiUA01G0007920, Dexi4A01G0015770, Dexi1B01G0009150

Subunit C (2):
Dexi3A01G0003900, Dexi3B01G0003930

Subunit D (2):
Dexi6A01G0005350, Dexi6B01G0004980

Subunit E (6):
DexiUA01G0019510, Dexi5A01G0001020, Dexi5B01G0001450, Dexi3A01G0020830, Dexi3B01G0021350, Dexi5B01G0022430

Subunit F (2):
Dexi1A01G0032060, Dexi1B01G0031030

Subunit G (4):
Dexi7A01G0017870, Dexi2A01G0006930, Dexi2B01G0006420, Dexi7B01G0018520

Subunit H (2):
Dexi2A01G0029520, Dexi2B01G0028400

MapMan bin: Solute transport > primary active transport > V-type ATPase complex > peripheral V1 subcomplex
Identifier: 24.1.1.2
Parent bin: Solute transport > primary active transport > V-type ATPase complex
Child terms with annotated genes: Solute transport > primary active transport > V-type ATPase complex > peripheral V1 subcomplex > subunit A (4); Solute transport > primary active transport > V-type ATPase complex > peripheral V1 subcomplex > subunit B (4); Solute transport > primary active transport > V-type ATPase complex > peripheral V1 subcomplex > subunit C (2); Solute transport > primary active transport > V-type ATPase complex > peripheral V1 subcomplex > subunit D (2); Solute transport > primary active transport > V-type ATPase complex > peripheral V1 subcomplex > subunit E (6); Solute transport > primary active transport > V-type ATPase complex > peripheral V1 subcomplex > subunit F (2); Solute transport > primary active transport > V-type ATPase complex > peripheral V1 subcomplex > subunit G (4); Solute transport > primary active transport > V-type ATPase complex > peripheral V1 subcomplex > subunit H (2)
